16bestgem Dictyota dichotoma MALE: sucrose degradation III (sucrose invertase)
Organism: Dictyota dichotoma
3 reactions and 13 genes.

reaction | equation | compartment | EC | gene rule | PMID
FRUCTOKINASE-RXN: ATP:D-fructose 6-phosphotransferase | β-D-fructofuranose + ATP → H+ + β-D-fructofuranose 6-phosphate + ADP | cytosol | - | (D_dichotoma_M_contig1002_118_1) or (D_dichotoma_M_contig2068_6639_1) or (D_dichotoma_M_contig559_16308_1) or (D_dichotoma_M_contig398_13057_1) or (D_dichotoma_M_contig10_53_1) | -
PGLUCISOM-RXN: beta-D-Glucose 6-phosphate ketol-isomerase | α-D-glucose 6-phosphate ⇌ β-D-fructofuranose 6-phosphate | cytosol | - | (D_dichotoma_M_contig1799_5246_1) or (D_dichotoma_M_contig173_4937_1) or (D_dichotoma_M_contig144_3215_1) or (D_dichotoma_M_contig1799_5246_1 and D_dichotoma_M_contig173_4937_1) or (D_dichotoma_M_contig819_19005_1) | -
GLUCOKIN-RXN: hexokinase | D-glucopyranose + ATP → D-glucopyranose 6-phosphate + ADP + H+ | cytosol | - | (D_dichotoma_M_contig360_12144_1) or (D_dichotoma_M_contig206_6610_1 and D_dichotoma_M_contig206_6609_1) or (D_dichotoma_M_contig2068_6639_1) or (D_dichotoma_M_contig510_15493_1) or (D_dichotoma_M_contig206_6610_1) or (D_dichotoma_M_contig1002_118_1) or (D_dichotoma_M_contig10_53_1) | -